One subsystem of Pgriseofulvum (Penicillium-GEMs), a genome-scale metabolic model of Penicillium griseofulvum: 4 reactions and 2 genes.
The model file names no subsystems; reactions are grouped by the subsystem or pathway that their identifiers have in BiGG, VMH, KEGG or MetaCyc, so a group may be only a fragment of its pathway.

1. 5-dehydro-D-gluconate 2-dehydrogenase
   NADPH + 2,5-didehydro-D-gluconate + H+ -> NADP+ + 5-dehydro-D-gluconate  (CCO-CYTOSOL)
   Genes: KXG50235.1

2. no name ENZRXN-63
   2-keto-D-gluconate + H+ + NADPH -> D-gluconate + NADP+  (CCO-CYTOSOL)
   Genes: KXG50235.1

3. no name ENZRXN-21177
   NADPH + H+ + 2,5-didehydro-D-gluconate -> NADP+ + 2-keto-L-gulonate  (CCO-CYTOSOL)
   Genes: KXG46577.1

4. L-idonate 2-dehydrogenase
   2-keto-L-gulonate + H+ + NADPH -> L-idonate + NADP+  (CCO-CYTOSOL)
   Genes: KXG50235.1

Genes: KXG50235.1, KXG46577.1

Subsystem: ketogluconate metabolism